Prostaglandin biosynthesis in Acanthochromis polyacanthus

Class: Lipid metabolism. Proteins placed by automatic annotation (unreviewed entries).

Member: prostaglandin-E synthase (EC 5.3.99.3). Genes: ENSAPOG00000020071.1 (A0A3Q1HX65)
  prostaglandin H2 = prostaglandin E2 [RHEA:12893]
  prostaglandin H2 = (12S)-hydroxy-(5Z,8E,10E)-heptadecatrienoate + malonaldehyde [RHEA:48644]
Member. Genes: ENSAPOG00000017821.1 (A0A3Q1FG47)
  (9Z,12Z)-octadecadienoate + AH2 + O2 = (13S)-hydroxy-(9Z,11E)-octadecadienoate + A + H2O [RHEA:75451]
  (9Z,12Z)-octadecadienoate + AH2 + O2 = (13R)-hydroxy-(9Z,11E)-octadecadienoate + A + H2O [RHEA:75455]
  (9Z,12Z)-octadecadienoate + AH2 + O2 = (9S)-hydroxy-(10E,12Z)-octadecadienoate + A + H2O [RHEA:75459]
  (9Z,12Z)-octadecadienoate + AH2 + O2 = (9R)-hydroxy-(10E,12Z)-octadecadienoate + A + H2O [RHEA:75447]
Member. Genes: ENSAPOG00000024020.1 (A0A3Q1GTC5)
  (9Z,12Z)-octadecadienoate + AH2 + O2 = (9S)-hydroxy-(10E,12Z)-octadecadienoate + A + H2O [RHEA:75459]
  (9Z,12Z)-octadecadienoate + AH2 + O2 = (9R)-hydroxy-(10E,12Z)-octadecadienoate + A + H2O [RHEA:75447]
  (9Z,12Z)-octadecadienoate + AH2 + O2 = (13S)-hydroxy-(9Z,11E)-octadecadienoate + A + H2O [RHEA:75451]
  (9Z,12Z)-octadecadienoate + AH2 + O2 = (13R)-hydroxy-(9Z,11E)-octadecadienoate + A + H2O [RHEA:75455]
Other members. Genes: ENSAPOG00000008091.1 (A0A3Q1H8P9)
